# A6KKT7
Organism: Rattus norvegicus (translated from human by orthology)
Evidence: text mining, prediction, high-throughput screens or automatic expansion of pathway diagrams; not curated as such by hand
Identifier: A6KKT7

Text-mined or predicted regulation:
- Egf acts on A6KKT7 [BEL-Large-Corpus; PMID 17081983]
- A6K9B6 induces transcription of A6KKT7 [GEREDB; PMID 18351672]
- Transcription factors without a cited paper, each regulates transcription of A6KKT7: A0A8I5ZMQ8, Egr1, Gata2, Tfap2c, Tp53 [PAZAR, DoRothEA confidence D]; A6IXY6, Suz12 [ENCODE-proximal]; A6JDG0, Esr2, Klf5, Sox9, Tcf7l2, Zhx2 [ReMap, DoRothEA confidence D]; A6K0R2 [HOCOMOCO, JASPAR, ReMap, DoRothEA confidence C]